Alanine, aspartate and glutamate metabolism - Actinomyces marmotae
KEGG pathway amam00250
Organism: Actinomyces marmotae (Prokaryotes > Bacteria > Actinomycetota > Actinomyces)
Genes are placed on KEGG's reference pathway by orthology. The organism may not use every step.
Class: Metabolism > Amino acid metabolism

## GABA (gamma-Aminobutyrate) shunt (module M00027, partly present)
1) L-Glutamate => 4-Aminobutanoate. Reaction R00261. No gene is listed for this step.
2) 4-Aminobutanoate <=> Succinate semialdehyde. 4-Aminobutanoate + 2-Oxoglutarate <=> Succinate semialdehyde + L-Glutamate (R01648, EC 2.6.1.19). Catalysed by 4-aminobutyrate aminotransferase / (S)-3-amino-2-methylpropionate transaminase / 5-aminovalerate transaminase: gabT (HPC72_08315).
3) Succinate semialdehyde => Succinate. Succinate semialdehyde + NAD+ + H2O <=> Succinate + NADH + H+ (R00713, EC 1.2.1.16). Catalysed by succinate-semialdehyde dehydrogenase / glutarate-semialdehyde dehydrogenase: HPC72_08325. Alternatively: Succinate semialdehyde + NADP+ + H2O <=> Succinate + NADPH + H+ (R00714, EC 1.2.1.16, 1.2.1.79). Catalysed by succinate-semialdehyde dehydrogenase / glutarate-semialdehyde dehydrogenase: HPC72_08325.

## Further reactions
* L-Glutamate <=> Ammonia + 2-Oxoglutarate. L-Glutamate + NAD+ + H2O <=> 2-Oxoglutarate + Ammonia + NADH + H+ (R00243, EC 1.4.1.3). Catalysed by glutamate dehydrogenase (NAD(P)+): HPC72_08320.
* L-Glutamate <=> Ammonia + 2-Oxoglutarate. L-Glutamate + NADP+ + H2O <=> 2-Oxoglutarate + Ammonia + NADPH + H+ (R00248, EC 1.4.1.3, 1.4.1.4). Catalysed by glutamate dehydrogenase (NAD(P)+): HPC72_08320; glutamate dehydrogenase (NADP+): gdhA (HPC72_01280).
* L-Glutamate => L-Glutamine. ATP + L-Glutamate + Ammonia <=> ADP + Orthophosphate + L-Glutamine (R00253, EC 6.3.1.2). Catalysed by glutamine synthetase: glnA (HPC72_05775), glnA (HPC72_05805).
* L-Glutamine => Ammonia + L-Glutamate. L-Glutamine + H2O <=> L-Glutamate + Ammonia (R00256, EC 3.5.1.2, 6.3.5.5). Catalysed by carbamoyl-phosphate synthase large subunit: carB (HPC72_05400); carbamoyl-phosphate synthase small subunit: carA (HPC72_05405); phosphoribosylformylglycinamidine synthase subunit PurQ / glutaminase: purQ (HPC72_01255).
* L-Glutamine => Carbamoyl phosphate. 2 ATP + L-Glutamine + HCO3- + H2O <=> 2 ADP + Orthophosphate + L-Glutamate + Carbamoyl phosphate (R00575, EC 6.3.5.5). Catalysed by carbamoyl-phosphate synthase large subunit: carB; carbamoyl-phosphate synthase small subunit: carA.
* L-Glutamine => D-Glucosamine 6-phosphate. L-Glutamine + D-Fructose 6-phosphate <=> L-Glutamate + D-Glucosamine 6-phosphate (R00768, EC 2.6.1.16). Catalysed by glutamine---fructose-6-phosphate transaminase (isomerizing): glmS (HPC72_02550).
* L-Glutamine => 5-Phosphoribosylamine. 5-Phosphoribosylamine + Diphosphate + L-Glutamate <=> L-Glutamine + 5-Phospho-alpha-D-ribose 1-diphosphate + H2O (R01072, EC 2.4.2.14). Catalysed by amidophosphoribosyltransferase: purF (HPC72_01315).
* (S)-1-Pyrroline-5-carboxylate <=> L-Glutamate. (S)-1-Pyrroline-5-carboxylate + NAD+ + 2 H2O <=> L-Glutamate + NADH + H+ (R00707, EC 1.2.1.88). Catalysed by RHH-type transcriptional regulator, proline utilization regulon repressor / proline dehydrogenase / delta 1-pyrroline-5-carboxylate dehydrogenase: HPC72_04415.
* (S)-1-Pyrroline-5-carboxylate <=> L-Glutamate. (S)-1-Pyrroline-5-carboxylate + NADP+ + 2 H2O <=> L-Glutamate + NADPH + H+ (R00708, EC 1.2.1.88). Catalysed by RHH-type transcriptional regulator, proline utilization regulon repressor / proline dehydrogenase / delta 1-pyrroline-5-carboxylate dehydrogenase: HPC72_04415.
* L-Aspartate <=> Oxaloacetate. L-Aspartate + 2-Oxoglutarate <=> Oxaloacetate + L-Glutamate (R00355, EC 2.6.1.1). Catalysed by aspartate aminotransferase: HPC72_08035.
* L-Asparagine => L-Aspartate. L-Asparagine + H2O <=> L-Aspartate + Ammonia (R00485, EC 3.5.1.1). Catalysed by L-asparaginase: HPC72_00910.
* L-Aspartate => Fumarate. L-Aspartate <=> Fumarate + Ammonia (R00490, EC 4.3.1.1). Catalysed by aspartate ammonia-lyase: aspA (HPC72_05890).
* L-Aspartate => N6-(1,2-Dicarboxyethyl)-AMP. GTP + IMP + L-Aspartate <=> GDP + Orthophosphate + N6-(1,2-Dicarboxyethyl)-AMP (R01135, EC 6.3.4.4). Catalysed by adenylosuccinate synthase: HPC72_01210.
* N6-(1,2-Dicarboxyethyl)-AMP => Fumarate. N6-(1,2-Dicarboxyethyl)-AMP <=> Fumarate + AMP (R01083, EC 4.3.2.2). Catalysed by adenylosuccinate lyase: purB (HPC72_00155).
* L-Aspartate => N-Carbamoyl-L-aspartate. Carbamoyl phosphate + L-Aspartate <=> Orthophosphate + N-Carbamoyl-L-aspartate (R01397, EC 2.1.3.2). Catalysed by aspartate carbamoyltransferase catalytic subunit: HPC72_05415.
* L-Aspartate => N-(L-Arginino)succinate. ATP + L-Citrulline + L-Aspartate <=> AMP + Diphosphate + N-(L-Arginino)succinate (R01954, EC 6.3.4.5). Catalysed by argininosuccinate synthase: HPC72_06195.
* N-(L-Arginino)succinate => Fumarate. N-(L-Arginino)succinate <=> Fumarate + L-Arginine (R01086, EC 4.3.2.1). Catalysed by argininosuccinate lyase: argH (HPC72_06185).

## Compounds on the reference map, across all species
Ammonia; Pyruvate; L-Glutamate; 2-Oxoglutarate; Oxaloacetate; L-Alanine; Succinate; L-Aspartate; L-Glutamine; Fumarate; L-Asparagine; Citrate; Carbamoyl phosphate; Succinate semialdehyde; 4-Aminobutanoate; D-Glucosamine 6-phosphate; D-Aspartate; N-Carbamoyl-L-aspartate; 2-Oxoglutaramate; N-Acetyl-L-aspartate; 2-Oxosuccinamate; 5-Phosphoribosylamine; N-(L-Arginino)succinate; N6-(1,2-Dicarboxyethyl)-AMP; (S)-1-Pyrroline-5-carboxylate; N-Acetylaspartylglutamate; beta-Citryl-L-glutamate; N-Acetylaspartylglutamylglutamate

## Related pathways
* Glycolysis / Gluconeogenesis; Citrate cycle (TCA cycle); Arginine biosynthesis; Purine metabolism; Pyrimidine metabolism; Glycine, serine and threonine metabolism; Monobactam biosynthesis; Lysine biosynthesis; Arginine and proline metabolism; Histidine metabolism; beta-Alanine metabolism; Cyanoamino acid metabolism; D-Amino acid metabolism; Glutathione metabolism; Amino sugar and nucleotide sugar metabolism; Pyruvate metabolism; Glyoxylate and dicarboxylate metabolism; Butanoate metabolism; C5-Branched dibasic acid metabolism; Nicotinate and nicotinamide metabolism; Pantothenate and CoA biosynthesis; Porphyrin metabolism; Nitrogen metabolism
